Protein biosynthesis > ribosome biogenesis > large ribosomal subunit (LSU) > LSU proteome > component RPP2
Populus trichocarpa, MapMan bin assignment (PLAZA 5.0)

Identifier: 17.1.2.1.47
Parent bin: Protein biosynthesis > ribosome biogenesis > large ribosomal subunit (LSU) > LSU proteome

Genes assigned to this bin (3):
- LOC18097960 (60S acidic ribosomal protein P2B)
- LOC7474943 (60S acidic ribosomal protein P2B)
- LOC7477181 (60S acidic ribosomal protein P2A)
